Isoprenoid biosynthesis in Blattabacterium Blattella germanica Bge Alboraia

Genome GCF_000022605.2 (Bacteroidota); 5 of 18 orthologous groups present.

- GlpA, Glycerol-3-phosphate dehydrogenase (COG0578; EC 1.1.5.3): BLBBGE_RS02265 (WP_149030176.1, 534 aa)
  a quinone + sn-glycerol 3-phosphate = dihydroxyacetone phosphate + a quinol
- ERG12, Mevalonate kinase (COG1577; EC 2.7.1.36): BLBBGE_RS00420 (WP_012840633.1, 308 aa)
  (R)-mevalonate + ATP = (R)-5-phosphomevalonate + ADP + H(+)
- MVD1, Mevalonate pyrophosphate decarboxylase (COG3407; EC 4.1.1.33): BLBBGE_RS01755 (WP_012840882.1, 353 aa)
  (R)-5-diphosphomevalonate + ATP = isopentenyl diphosphate + ADP + CO2 + phosphate
- Idi, Isopentenyldiphosphate isomerase (COG1443; EC 5.3.3.2): BLBBGE_RS00935 (WP_012840727.1, 180 aa)
  isopentenyl diphosphate = dimethylallyl diphosphate
- IspA, Geranylgeranyl pyrophosphate synthase (COG0142; EC 2.5.1.10): BLBBGE_RS01485 (WP_012840836.1, 325 aa)
  isopentenyl diphosphate + (2E)-geranyl diphosphate = (2E,6E)-farnesyl diphosphate + diphosphate
Not found in this genome: GpsA (COG0240), DAK1 (COG2376), GldA (COG0371), PksG (COG3425), HMG1 (COG1257), ERG8 (COG3890), LldD (COG1304), Dxr (COG0743), IspD (COG1211), IspE (COG1947), IspF (COG0245), IspG (COG0821), IspH (COG0761)
